Selenocysteinyl-tRNA(Sec) biosynthesis in Candidatus Moranella endobia PCIT

Class: Aminoacyl-tRNA biosynthesis. Proteins placed by automatic annotation (unreviewed entries).

Sub-pathway: L-seryl-tRNA(Sec) from L-serine and tRNA(Sec)
Step 1 of 1: serine--tRNA ligase (EC 6.1.1.11). Genes: serS (MEPCIT_077, F7XXB2)
  tRNA(Sec) + L-serine + ATP = L-seryl-tRNA(Sec) + AMP + diphosphate + H(+) [RHEA:42580]
  tRNA(Ser) + L-serine + ATP = L-seryl-tRNA(Ser) + AMP + diphosphate + H(+) [RHEA:12292]
